Organism: Caballeronia cordobensis. Proteins placed by automatic annotation (unreviewed entries).

Sub-pathway: UMP from uracil
Step 1 of 1: uracil phosphoribosyltransferase (EC 2.4.2.9). Genes: upp (AWB70_00823, A0A158FGY9)
  UMP + diphosphate = 5-phospho-alpha-D-ribose 1-diphosphate + uracil [RHEA:13017]

Pathway: UMP biosynthesis via salvage pathway (pyrimidine metabolism) in Caballeronia cordobensis.
